MapMan bin: Phytohormone action > signalling peptides > NCRP (non-cysteine-rich-peptide) category > DVL/ROT-peptide activity
Species: Marchantia polymorpha
Database: MapMan bin assignment (PLAZA 5.0)
Identifier: 11.10.1.6
Parent bin: Phytohormone action > signalling peptides > NCRP (non-cysteine-rich-peptide) category
Child terms with annotated genes: Phytohormone action > signalling peptides > NCRP (non-cysteine-rich-peptide) category > DVL/ROT-peptide activity > DVL/RTFL-precursor polypeptide (1)

Phytohormone action > signalling peptides > NCRP (non-cysteine-rich-peptide) category > DVL/ROT-peptide activity > DVL/RTFL-precursor polypeptide (1):
- Mapoly0151s0015
